A KEGG organism pathway
Organism: Mageeibacillus indolicus (Prokaryotes > Bacteria > Clostridia > Mageeibacillus)
Derived from the reference map by orthology, which does not show that the pathway is active here.

[Reaction sequence 1]
Step 1: 5-(2-Hydroxyethyl)-4-methylthiazole => 4-Methyl-5-(2-phosphooxyethyl)thiazole. ATP + 5-(2-Hydroxyethyl)-4-methylthiazole <=> ADP + 4-Methyl-5-(2-phosphooxyethyl)thiazole (R04448, EC 2.7.1.50). Catalysed by hydroxyethylthiazole kinase: HMPREF0868_1413.
Step 2: New starting compound: 4-Amino-5-hydroxymethyl-2-methylpyrimidine => 4-Amino-2-methyl-5-(phosphooxymethyl)pyrimidine. ATP + 4-Amino-5-hydroxymethyl-2-methylpyrimidine <=> ADP + 4-Amino-2-methyl-5-(phosphooxymethyl)pyrimidine (R03471, EC 2.7.1.49). Catalysed by hydroxymethylpyrimidine/phosphomethylpyrimidine kinase: thiD (HMPREF0868_1105).
Step 3: 4-Amino-2-methyl-5-(phosphooxymethyl)pyrimidine => 4-Amino-5-hydroxymethyl-2-methylpyrimidine diphosphate. ATP + 4-Amino-2-methyl-5-(phosphooxymethyl)pyrimidine <=> ADP + 4-Amino-5-hydroxymethyl-2-methylpyrimidine diphosphate (R04509, EC 2.7.4.7). Catalysed by hydroxymethylpyrimidine/phosphomethylpyrimidine kinase: thiD.
Step 4: 4-Amino-5-hydroxymethyl-2-methylpyrimidine diphosphate + 4-Methyl-5-(2-phosphooxyethyl)thiazole => Thiamin monophosphate. 4-Amino-5-hydroxymethyl-2-methylpyrimidine diphosphate + 4-Methyl-5-(2-phosphooxyethyl)thiazole <=> Diphosphate + Thiamin monophosphate (R03223, EC 2.5.1.3). Catalysed by thiamine-phosphate pyrophosphorylase: thiE (HMPREF0868_1412).

[Reaction sequence 2 (genes listed for only part of it)]
Step 1: Sulfur-carrier protein => Adenylyl-[sulfur-carrier protein]. Sulfur-carrier protein + ATP <=> Adenylyl-[sulfur-carrier protein] + Diphosphate (R07459, EC 2.7.7.73). Catalysed by sulfur carrier protein ThiS adenylyltransferase: HMPREF0868_0736.
Step 2: Adenylyl-[sulfur-carrier protein] => Thiocarboxy-[sulfur-carrier protein]. [Enzyme]-S-sulfanylcysteine + Adenylyl-[sulfur-carrier protein] + Reduced acceptor <=> AMP + Thiocarboxy-[sulfur-carrier protein] + [Enzyme]-cysteine + Acceptor (R07461, EC 2.8.1.4). Catalysed by tRNA uracil 4-sulfurtransferase: thiI (HMPREF0868_1165).
Step 3: New starting compound: L-Tyrosine => Iminoglycine. L-Tyrosine + S-Adenosyl-L-methionine + Reduced acceptor <=> Iminoglycine + 4-Cresol + 5'-Deoxyadenosine + L-Methionine + Acceptor (R10246, EC 4.1.99.19). Catalysed by 2-iminoacetate synthase: thiH (HMPREF0868_0738).
Step 4: 1-Deoxy-D-xylulose 5-phosphate + Iminoglycine + Thiocarboxy-[sulfur-carrier protein] => 2-[(2R,5Z)-2-Carboxy-4-methylthiazol-5(2H)-ylidene]ethyl phosphate. 1-Deoxy-D-xylulose 5-phosphate + Iminoglycine + Thiocarboxy-[sulfur-carrier protein] <=> 2-[(2R,5Z)-2-Carboxy-4-methylthiazol-5(2H)-ylidene]ethyl phosphate + Sulfur-carrier protein + 2 H2O (R10247, EC 2.8.1.10). Catalysed by thiazole synthase: thiG (HMPREF0868_0737).
Step 5: 2-[(2R,5Z)-2-Carboxy-4-methylthiazol-5(2H)-ylidene]ethyl phosphate => 2-(2-Carboxy-4-methylthiazol-5-yl)ethyl phosphate. Reaction R09977. No gene is listed for this step.
Step 6: New starting compound: Aminoimidazole ribotide => 4-Amino-2-methyl-5-(phosphooxymethyl)pyrimidine. Reaction R03472. No gene is listed for this step.
Step 7: 4-Amino-2-methyl-5-(phosphooxymethyl)pyrimidine => 4-Amino-5-hydroxymethyl-2-methylpyrimidine diphosphate. Reaction R04509 (thiD), as in step 3 of reaction sequence 1.
Step 8: 4-Amino-5-hydroxymethyl-2-methylpyrimidine diphosphate + 2-(2-Carboxy-4-methylthiazol-5-yl)ethyl phosphate => Thiamin monophosphate. 4-Amino-5-hydroxymethyl-2-methylpyrimidine diphosphate + 2-(2-Carboxy-4-methylthiazol-5-yl)ethyl phosphate <=> Thiamin monophosphate + Diphosphate + CO2 (R10712, EC 2.5.1.3). Catalysed by thiamine-phosphate pyrophosphorylase: thiE.
Step 9: Thiamin monophosphate => Thiamin diphosphate. Reaction R00617. No gene is listed for this step.

[Further reactions]
- Thiamin monophosphate => Thiamine. Thiamin monophosphate + H2O <=> Thiamine + Orthophosphate (R02135, EC 3.1.3.100). Catalysed by ribosome biogenesis GTPase / thiamine phosphate phosphatase: rsgA (HMPREF0868_1148).
- Thiamine => Thiamin diphosphate. ATP + Thiamine <=> AMP + Thiamin diphosphate (R00619, EC 2.7.6.2). Catalysed by thiamine pyrophosphokinase: HMPREF0868_1146.
- Thiamin diphosphate => Thiamin monophosphate. Thiamin diphosphate + H2O <=> Thiamin monophosphate + Orthophosphate (R00615, EC 3.6.1.-). Catalysed by ribosome biogenesis GTPase / thiamine phosphate phosphatase: rsgA.
- Thiamin diphosphate => Thiamin triphosphate. Thiamin diphosphate + ADP <=> Thiamin triphosphate + AMP (R11319, EC 2.7.4.3). Catalysed by adenylate kinase: HMPREF0868_1519.
- D-Glyceraldehyde 3-phosphate + Pyruvate => 1-Deoxy-D-xylulose 5-phosphate. Pyruvate + D-Glyceraldehyde 3-phosphate <=> 1-Deoxy-D-xylulose 5-phosphate + CO2 (R05636, EC 2.2.1.7). Catalysed by 1-deoxy-D-xylulose-5-phosphate synthase: dxs (HMPREF0868_1232).
- [Enzyme]-cysteine + L-Cysteine => [Enzyme]-S-sulfanylcysteine. [Enzyme]-cysteine + L-Cysteine <=> [Enzyme]-S-sulfanylcysteine + L-Alanine (R07460, EC 2.8.1.7). Catalysed by cysteine desulfurase: HMPREF0868_1163, HMPREF0868_1166.

The pathway described above: Thiamine metabolism - Mageeibacillus indolicus
KEGG pathway clo00730
Class: Metabolism > Metabolism of cofactors and vitamins

[Modules complete in this genome]
- Thiamine salvage pathway, HMP/HET => TMP (M00899)
